L-proline degradation into L-glutamate in Lysinibacillus macroides

Class: Amino-acid degradation. Proteins placed by automatic annotation (unreviewed entries).

Sub-pathway: L-glutamate from L-proline
Step 1 of 2: proline dehydrogenase (EC 1.5.5.2). Genes: ADM90_12515 (A0A0M9DJZ7), ADM90_03050 (A0A0M9DNA5)
  L-proline + a quinone = (S)-1-pyrroline-5-carboxylate + a quinol + H(+) [RHEA:23784]
Step 2 of 2: L-glutamate gamma-semialdehyde dehydrogenase (EC 1.2.1.88). Genes: rocA (ADM90_03040, A0A0M9DIW1), rocA (ADM90_10455, A0A0M9DKK1), rocA (ADM90_02240, A0A0M9DNH2)
  L-glutamate 5-semialdehyde + NAD(+) + H2O = L-glutamate + NADH + 2 H(+) [RHEA:30235]
